Ligand: CCL27
Organism: Callithrix jacchus

Receptors in cell-cell communication lists:
- CCR10: listed by ConnectomeDB2025; inferred from the human pair; PMID 10725696, 10725697, 11821900